Organism: Brassica rapa
Source: PlantRegMap

Genes with the motif in their promoter (1380):
LOC103249159, LOC103827559, LOC103827588, LOC103827647, LOC103827711, LOC103827803, LOC103827835, LOC103827867, LOC103827868, LOC103827913, LOC103827942, LOC103827944, LOC103828012, LOC103828071, LOC103828091, LOC103828100, LOC103828115, LOC103828153, LOC103828167, LOC103828169, LOC103828172, LOC103828206, LOC103828407, LOC103828445, LOC103828520,
LOC103828542, LOC103828545, LOC103828575, LOC103828654, LOC103828655, LOC103828704, LOC103828709, LOC103828748, LOC103828754, LOC103828802, LOC103828813, LOC103828845, LOC103828902, LOC103828972, LOC103829000, LOC103829241, LOC103829304, LOC103829307, LOC103829313, LOC103829446, LOC103829457, LOC103829502, LOC103829543, LOC103829552, LOC103829622,
LOC103829671, LOC103829822, LOC103829824, LOC103829884, LOC103829982, LOC103829983, LOC103830033, LOC103830070, LOC103830084, LOC103830190, LOC103830256, LOC103830277, LOC103830313, LOC103830333, LOC103830429, LOC103830464, LOC103830476, LOC103830478, LOC103830526, LOC103830532, LOC103830547, LOC103830660, LOC103830694, LOC103830697, LOC103830740,
LOC103830744, LOC103830842, LOC103830909, LOC103830955, LOC103831048, LOC103831080, LOC103831131, LOC103831159, LOC103831169, LOC103831177, LOC103831178, LOC103831249, LOC103831257, LOC103831286, LOC103831298, LOC103831306, LOC103831359, LOC103831373, LOC103831390, LOC103831513, LOC103831547, LOC103831617, LOC103831657, LOC103831666, LOC103831684,
LOC103831716, LOC103831770, LOC103831841, LOC103831877, LOC103831901, LOC103831942, LOC103831975, LOC103832014, LOC103832083, LOC103832084, LOC103832086, LOC103832114, LOC103832118, LOC103832155, LOC103832156, LOC103832262, LOC103832310, LOC103832348, LOC103832433, LOC103832452, LOC103832493, LOC103832495, LOC103832579, LOC103832598, LOC103832627,
LOC103832648, LOC103832719, LOC103832758, LOC103832759, LOC103832773, LOC103832858, LOC103832939, LOC103832977, LOC103833017, LOC103833087, LOC103833111, LOC103833144, LOC103833147, LOC103833165, LOC103833292, LOC103833297, LOC103833342, LOC103833391, LOC103833509, LOC103833584, LOC103833611, LOC103833615, LOC103833751, LOC103833789, LOC103833854,
LOC103833886, LOC103833899, LOC103833912, LOC103833939, LOC103833971, LOC103833988, LOC103833990, LOC103834035, LOC103834041, LOC103834043, LOC103834062, LOC103834114, LOC103834118, LOC103834184, LOC103834294, LOC103834321, LOC103834367, LOC103834426, LOC103834443, LOC103834511, LOC103834526, LOC103834655, LOC103834668, LOC103834679, LOC103834684,
LOC103834701, LOC103834751, LOC103834760, LOC103834946, LOC103834955, LOC103834962, LOC103835143, LOC103835174, LOC103835239, LOC103835263, LOC103835304, LOC103835308, LOC103835375, LOC103835412, LOC103835431, LOC103835432, LOC103835444, LOC103835488, LOC103835574, LOC103835583, LOC103835685, LOC103835703, LOC103835848, LOC103835886, LOC103835893,
LOC103835921, LOC103835926, LOC103835932, LOC103835957, LOC103835968, LOC103836020, LOC103836024, LOC103836036, LOC103836037, LOC103836039, LOC103836086, LOC103836104, LOC103836107, LOC103836112, LOC103836204, LOC103836235, LOC103836243, LOC103836276, LOC103836278, LOC103836297, LOC103836310, LOC103836314, LOC103836323, LOC103836334, LOC103836356,
LOC103836443, LOC103836453, LOC103836475, LOC103836588, LOC103836622, LOC103836629, LOC103836640, LOC103836658, LOC103836667, LOC103836670, LOC103836673, LOC103836692, LOC103836738, LOC103836739, LOC103836748, LOC103836772, LOC103836861, LOC103836869, LOC103836875, LOC103836879, LOC103836965, LOC103836974, LOC103836995, LOC103837021, LOC103837051,
LOC103837068, LOC103837085, LOC103837102, LOC103837158, LOC103837205, LOC103837233, LOC103837261, LOC103837264, LOC103837265, LOC103837284, LOC103837331, LOC103837350, LOC103837445, LOC103837483, LOC103837484, LOC103837495, LOC103837511, LOC103837512, LOC103837553, LOC103837577, LOC103837583, LOC103837597, LOC103837607, LOC103837662, LOC103837671,
LOC103837672, LOC103837700, LOC103837814, LOC103837821, LOC103837842, LOC103837844, LOC103837869, LOC103837872, LOC103837879, LOC103837884, LOC103837885, LOC103837924, LOC103837959, LOC103837981, LOC103837988, LOC103838089, LOC103838155, LOC103838170, LOC103838191, LOC103838213, LOC103838226, LOC103838237, LOC103838285, LOC103838286, LOC103838312,
LOC103838348, LOC103838490, LOC103838492, LOC103838498, LOC103838522, LOC103838561, LOC103838594, LOC103838606, LOC103838614, LOC103838689, LOC103838692, LOC103838693, LOC103838706, LOC103838718, LOC103838719, LOC103838773, LOC103838791, LOC103838803, LOC103838815, LOC103838818, LOC103838865, LOC103838901, LOC103838936, LOC103839117, LOC103839162,
LOC103839166, LOC103839175, LOC103839279, LOC103839288, LOC103839348, LOC103839458, LOC103839466, LOC103839522, LOC103839524, LOC103839576, LOC103839665, LOC103839713, LOC103839717, LOC103839735, LOC103839795, LOC103839878, LOC103839909, LOC103840013, LOC103840022, LOC103840037, LOC103840073, LOC103840074, LOC103840076, LOC103840079, LOC103840086,
LOC103840103, LOC103840108, LOC103840113, LOC103840121, LOC103840231, LOC103840244, LOC103840249, LOC103840260, LOC103840294, LOC103840363, LOC103840410, LOC103840447, LOC103840518, LOC103840610, LOC103840617, LOC103840647, LOC103840729, LOC103840758, LOC103840814, LOC103840819, LOC103840861, LOC103840867, LOC103840878, LOC103840932, LOC103840935,
LOC103841051, LOC103841056, LOC103841095, LOC103841142, LOC103841158, LOC103841240, LOC103841242, LOC103841251, LOC103841308, LOC103841363, LOC103841377, LOC103841382, LOC103841407, LOC103841428, LOC103841502, LOC103841515, LOC103841554, LOC103841698, LOC103841708, LOC103841722, LOC103841753, LOC103841780, LOC103841804, LOC103841859, LOC103841959,
LOC103842047, LOC103842071, LOC103842084, LOC103842126, LOC103842127, LOC103842159, LOC103842174, LOC103842186, LOC103842187, LOC103842239, LOC103842355, LOC103842446, LOC103842452, LOC103842453, LOC103842473, LOC103842552, LOC103842565, LOC103842567, LOC103842705, LOC103842741, LOC103842744, LOC103842745, LOC103842802, LOC103842839, LOC103842871,
LOC103842879, LOC103842880, LOC103842889, LOC103842893, LOC103842928, LOC103842985, LOC103843012, LOC103843050, LOC103843095, LOC103843155, LOC103843164, LOC103843220, LOC103843278, LOC103843294, LOC103843347, LOC103843353, LOC103843386, LOC103843403, LOC103843406, LOC103843409, LOC103843412, LOC103843426, LOC103843509, LOC103843603, LOC103843627,
LOC103843638, LOC103843655, LOC103843656, LOC103843771, LOC103843786, LOC103843806, LOC103843827, LOC103843843, LOC103843847, LOC103843923, LOC103844000, LOC103844068, LOC103844091, LOC103844092, LOC103844193, LOC103844223, LOC103844265, LOC103844285, LOC103844323, LOC103844348, LOC103844367, LOC103844393, LOC103844396, LOC103844423, LOC103844452,
LOC103844456, LOC103844509, LOC103844512, LOC103844514, LOC103844516, LOC103844600, LOC103844612, LOC103844620, LOC103844666, LOC103844680, LOC103844706, LOC103844760, LOC103844765, LOC103844831, LOC103844832, LOC103844841, LOC103844897, LOC103844936, LOC103844938, LOC103844970, LOC103844984, LOC103845004, LOC103845025, LOC103845065, LOC103845108,
LOC103845193, LOC103845232, LOC103845245, LOC103845257, LOC103845262, LOC103845334, LOC103845359, LOC103845405, LOC103845465, LOC103845479, LOC103845488, LOC103845493, LOC103845534, LOC103845573, LOC103845579, LOC103845586, LOC103845637, LOC103845651, LOC103845655, LOC103845668, LOC103845671, LOC103845738, LOC103845758, LOC103845811, LOC103845845,
LOC103845889, LOC103845948, LOC103845972, LOC103845980, LOC103846021, LOC103846191, LOC103846232, LOC103846285, LOC103846289, LOC103846343, LOC103846377, LOC103846386, LOC103846389, LOC103846404, LOC103846427, LOC103846486, LOC103846545, LOC103846560, LOC103846570, LOC103846575, LOC103846630, LOC103846651, LOC103846729, LOC103846730, LOC103846733,
LOC103846791, LOC103846811, LOC103846895, LOC103846940, LOC103846955, LOC103846979, LOC103846991, LOC103846992, LOC103846999, LOC103847001, LOC103847056, LOC103847092, LOC103847113, LOC103847138, LOC103847168, LOC103847275, LOC103847320, LOC103847378, LOC103847396, LOC103847401, LOC103847407, LOC103847439, LOC103847499, LOC103847586, LOC103847590,
LOC103847649, LOC103847652, LOC103847698, LOC103847711, LOC103847740, LOC103847770, LOC103847774, LOC103847792, LOC103847839, LOC103847885, LOC103847966, LOC103847975, LOC103847977, LOC103848000, LOC103848038, LOC103848096, LOC103848122, LOC103848133, LOC103848170, LOC103848187, LOC103848200, LOC103848204, LOC103848411, LOC103848419, LOC103848471,
LOC103848498, LOC103848571, LOC103848606, LOC103848612, LOC103848693, LOC103848742, LOC103848794, LOC103848816, LOC103848825, LOC103848970, LOC103848985, LOC103848989, LOC103848990, LOC103848991, LOC103849000, LOC103849025, LOC103849052, LOC103849109, LOC103849143, LOC103849160, LOC103849162, LOC103849171, LOC103849173, LOC103849256, LOC103849275,
LOC103849474, LOC103849565, LOC103849580, LOC103849598, LOC103849628, LOC103849634, LOC103849700, LOC103849798, LOC103849959, LOC103849983, LOC103849984, LOC103849997, LOC103850015, LOC103850026, LOC103850029, LOC103850153, LOC103850154, LOC103850170, LOC103850217, LOC103850219, LOC103850222, LOC103850273, LOC103850281, LOC103850311, LOC103850335,
LOC103850373, LOC103850418, LOC103850424, LOC103850437, LOC103850478, LOC103850483, LOC103850540, LOC103850550, LOC103850560, LOC103850596, LOC103850621, LOC103850625, LOC103850628, LOC103850642, LOC103850643, LOC103850652, LOC103850682, LOC103850692, LOC103850813, LOC103850852, LOC103850853, LOC103850868, LOC103850891, LOC103850952, LOC103850961,
LOC103850965, LOC103850995, LOC103851010, LOC103851053, LOC103851096, LOC103851112, LOC103851114, LOC103851135, LOC103851137, LOC103851191, LOC103851212, LOC103851287, LOC103851295, LOC103851362, LOC103851375, LOC103851440, LOC103851454, LOC103851538, LOC103851548, LOC103851641, LOC103851644, LOC103851730, LOC103851772, LOC103851824, LOC103851861,
LOC103851877, LOC103851891, LOC103851929, LOC103851937, LOC103851939, LOC103852025, LOC103852041, LOC103852052, LOC103852077, LOC103852160, LOC103852175, LOC103852227, LOC103852237, LOC103852239, LOC103852254, LOC103852268, LOC103852304, LOC103852370, LOC103852372, LOC103852374, LOC103852390, LOC103852391, LOC103852415, LOC103852530, LOC103852535,
LOC103852564, LOC103852592, LOC103852633, LOC103852684, LOC103852716, LOC103852726, LOC103852760, LOC103852789, LOC103852814, LOC103852852, LOC103852946, LOC103853010, LOC103853079, LOC103853090, LOC103853104, LOC103853214, LOC103853229, LOC103853235, LOC103853264, LOC103853270, LOC103853308, LOC103853371, LOC103853373, LOC103853375, LOC103853379,
LOC103853482, LOC103853599, LOC103853636, LOC103853645, LOC103853683, LOC103853706, LOC103853707, LOC103853744, LOC103853828, LOC103853835, LOC103853845, LOC103853850, LOC103853861, LOC103853925, LOC103853973, LOC103854022, LOC103854166, LOC103854192, LOC103854256, LOC103854257, LOC103854322, LOC103854327, LOC103854371, LOC103854396, LOC103854445,
LOC103854479, LOC103854483, LOC103854492, LOC103854550, LOC103854551, LOC103854553, LOC103854555, LOC103854581, LOC103854637, LOC103854771, LOC103854785, LOC103854788, LOC103854840, LOC103854902, LOC103854903, LOC103854904, LOC103854910, LOC103854935, LOC103854936, LOC103855008, LOC103855017, LOC103855041, LOC103855135, LOC103855136, LOC103855138,
LOC103855203, LOC103855215, LOC103855347, LOC103855386, LOC103855412, LOC103855413, LOC103855475, LOC103855496, LOC103855501, LOC103855705, LOC103855710, LOC103855718, LOC103855764, LOC103855777, LOC103855810, LOC103855920, LOC103855978, LOC103855981, LOC103856014, LOC103856039, LOC103856040, LOC103856102, LOC103856142, LOC103856162, LOC103856261,
LOC103856389, LOC103856526, LOC103856529, LOC103856544, LOC103856546, LOC103856598, LOC103856643, LOC103856651, LOC103856712, LOC103856834, LOC103856845, LOC103856867, LOC103856910, LOC103856918, LOC103856922, LOC103856923, LOC103856939, LOC103856949, LOC103856951, LOC103857021, LOC103857036, LOC103857054, LOC103857091, LOC103857149, LOC103857158,
LOC103857197, LOC103857269, LOC103857323, LOC103857336, LOC103857342, LOC103857365, LOC103857398, LOC103857414, LOC103857424, LOC103857439, LOC103857476, LOC103857582, LOC103857591, LOC103857596, LOC103857642, LOC103857677, LOC103857693, LOC103857707, LOC103857879, LOC103857880, LOC103857960, LOC103857968, LOC103858050, LOC103858069, LOC103858086,
LOC103858119, LOC103858169, LOC103858170, LOC103858195, LOC103858255, LOC103858260, LOC103858396, LOC103858402, LOC103858450, LOC103858493, LOC103858499, LOC103858523, LOC103858530, LOC103858548, LOC103858584, LOC103858588, LOC103858598, LOC103858617, LOC103858749, LOC103858750, LOC103858801, LOC103858888, LOC103858995, LOC103858996, LOC103859011,
LOC103859127, LOC103859154, LOC103859157, LOC103859166, LOC103859167, LOC103859188, LOC103859226, LOC103859270, LOC103859283, LOC103859293, LOC103859294, LOC103859302, LOC103859347, LOC103859431, LOC103859493, LOC103859495, LOC103859526, LOC103859590, LOC103859631, LOC103859683, LOC103859684, LOC103859783, LOC103859855, LOC103859863, LOC103859866,
LOC103859897, LOC103859912, LOC103859913, LOC103859938, LOC103859955, LOC103859971, LOC103860021, LOC103860082, LOC103860089, LOC103860232, LOC103860350, LOC103860467, LOC103860536, LOC103860558, LOC103860603, LOC103860629, LOC103860664, LOC103860885, LOC103860936, LOC103860948, LOC103860966, LOC103860987, LOC103860994, LOC103861021, LOC103861023,
LOC103861044, LOC103861056, LOC103861113, LOC103861140, LOC103861196, LOC103861234, LOC103861283, LOC103861285, LOC103861301, LOC103861428, LOC103861480, LOC103861576, LOC103861583, LOC103861672, LOC103861757, LOC103861763, LOC103861774, LOC103861775, LOC103861786, LOC103861816, LOC103861856, LOC103861864, LOC103861903, LOC103861942, LOC103861947,
LOC103861948, LOC103861957, LOC103861962, LOC103862068, LOC103862199, LOC103862224, LOC103862269, LOC103862271, LOC103862317, LOC103862379, LOC103862384, LOC103862436, LOC103862447, LOC103862473, LOC103862506, LOC103862516, LOC103862548, LOC103862563, LOC103862566, LOC103862581, LOC103862602, LOC103862671, LOC103862682, LOC103862817, LOC103862829,
LOC103862830, LOC103862914, LOC103862929, LOC103862931, LOC103862960, LOC103863012, LOC103863091, LOC103863138, LOC103863158, LOC103863199, LOC103863224, LOC103863259, LOC103863283, LOC103863294, LOC103863359, LOC103863377, LOC103863381, LOC103863386, LOC103863404, LOC103863419, LOC103863433, LOC103863443, LOC103863542, LOC103863572, LOC103863581,
LOC103863599, LOC103863601, LOC103863703, LOC103863722, LOC103863746, LOC103863831, LOC103863878, LOC103863889, LOC103863915, LOC103863946, LOC103864048, LOC103864054, LOC103864104, LOC103864138, LOC103864192, LOC103864199, LOC103864248, LOC103864252, LOC103864286, LOC103864307, LOC103864337, LOC103864360, LOC103864392, LOC103864404, LOC103864416,
LOC103864444, LOC103864455, LOC103864476, LOC103864519, LOC103864523, LOC103864526, LOC103864550, LOC103864575, LOC103864592, LOC103864686, LOC103864696, LOC103864704, LOC103864724, LOC103864737, LOC103864743, LOC103864784, LOC103864806, LOC103864823, LOC103864914, LOC103864978, LOC103865020, LOC103865021, LOC103865032, LOC103865043, LOC103865046,
LOC103865155, LOC103865162, LOC103865192, LOC103865226, LOC103865304, LOC103865347, LOC103865373, LOC103865422, LOC103865564, LOC103865574, LOC103865650, LOC103865700, LOC103865709, LOC103865733, LOC103865848, LOC103865909, LOC103865942, LOC103865976, LOC103865981, LOC103865982, LOC103865991, LOC103866017, LOC103866095, LOC103866104, LOC103866106,
LOC103866192, LOC103866199, LOC103866209, LOC103866223, LOC103866269, LOC103866291, LOC103866332, LOC103866335, LOC103866362, LOC103866375, LOC103866404, LOC103866431, LOC103866445, LOC103866527, LOC103866536, LOC103866544, LOC103866617, LOC103866674, LOC103866692, LOC103866742, LOC103866743, LOC103866772, LOC103866777, LOC103866803, LOC103866806,
LOC103866826, LOC103866827, LOC103866871, LOC103866937, LOC103866946, LOC103866991, LOC103866995, LOC103867130, LOC103867160, LOC103867247, LOC103867268, LOC103867284, LOC103867296, LOC103867363, LOC103867390, LOC103867419, LOC103867436, LOC103867462, LOC103867499, LOC103867527, LOC103867665, LOC103867740, LOC103867764, LOC103867795, LOC103867842,
LOC103867949, LOC103867954, LOC103867985, LOC103868100, LOC103868169, LOC103868205, LOC103868308, LOC103868319, LOC103868331, LOC103868374, LOC103868397, LOC103868420, LOC103868485, LOC103868556, LOC103868559, LOC103868568, LOC103868650, LOC103868667, LOC103868712, LOC103868727, LOC103868729, LOC103868818, LOC103868867, LOC103869026, LOC103869052,
LOC103869062, LOC103869155, LOC103869195, LOC103869231, LOC103869252, LOC103869256, LOC103869273, LOC103869329, LOC103869423, LOC103869436, LOC103869479, LOC103869503, LOC103869526, LOC103869535, LOC103869561, LOC103869572, LOC103869586, LOC103869646, LOC103869650, LOC103869672, LOC103869700, LOC103869709, LOC103869736, LOC103869758, LOC103869791,
LOC103869940, LOC103870103, LOC103870197, LOC103870312, LOC103870314, LOC103870317, LOC103870360, LOC103870375, LOC103870475, LOC103870536, LOC103870543, LOC103870544, LOC103870590, LOC103870591, LOC103870611, LOC103870652, LOC103870741, LOC103870765, LOC103870769, LOC103870811, LOC103870834, LOC103870880, LOC103870881, LOC103870909, LOC103870949,
LOC103870996, LOC103871005, LOC103871058, LOC103871109, LOC103871140, LOC103871151, LOC103871190, LOC103871191, LOC103871199, LOC103871273, LOC103871308, LOC103871320, LOC103871335, LOC103871349, LOC103871378, LOC103871406, LOC103871439, LOC103871449, LOC103871533, LOC103871647, LOC103871662, LOC103871671, LOC103871702, LOC103871703, LOC103871708,
LOC103871757, LOC103871807, LOC103871835, LOC103871904, LOC103871932, LOC103871951, LOC103872001, LOC103872007, LOC103872026, LOC103872038, LOC103872054, LOC103872109, LOC103872117, LOC103872175, LOC103872188, LOC103872233, LOC103872266, LOC103872279, LOC103872336, LOC103872342, LOC103872357, LOC103872395, LOC103872422, LOC103872425, LOC103872431,
LOC103872507, LOC103872564, LOC103872580, LOC103872584, LOC103872597, LOC103872732, LOC103872778, LOC103872816, LOC103872883, LOC103872897, LOC103872913, LOC103872994, LOC103873006, LOC103873017, LOC103873026, LOC103873044, LOC103873061, LOC103873109, LOC103873111, LOC103873112, LOC103873151, LOC103873167, LOC103873189, LOC103873253, LOC103873258,
LOC103873294, LOC103873295, LOC103873305, LOC103873307, LOC103873312, LOC103873326, LOC103873361, LOC103873380, LOC103873439, LOC103873527, LOC103873543, LOC103873552, LOC103873650, LOC103873757, LOC103873787, LOC103873866, LOC103873917, LOC103873937, LOC103873938, LOC103873954, LOC103873957, LOC103874098, LOC103874136, LOC103874160, LOC103874163,
LOC103874172, LOC103874187, LOC103874188, LOC103874195, LOC103874196, LOC103874222, LOC103874250, LOC103874312, LOC103874339, LOC103874390, LOC103874417, LOC103874444, LOC103874467, LOC103874513, LOC103874544, LOC103874550, LOC103874851, LOC103874853, LOC103874854, LOC103874858, LOC103874893, LOC103874908, LOC103874910, LOC103874928, LOC103874929,
LOC103874963, LOC103874972, LOC103874999, LOC103875052, LOC103875095, LOC103875099, LOC103875166, LOC103875204, LOC103875244, LOC103875253, LOC103875255, LOC103875256, LOC103875278, LOC103875289, LOC103875306, LOC103875317, TRNAA-AGC, TRNAA-CGC, TRNAC-GCA, TRNAE-CUC, TRNAF-GAA, TRNAI-GAU, TRNAL-AAG, TRNAL-CAA, TRNAL-UAG,
TRNAN-GUU, TRNAP-AGG, TRNAQ-CUG, TRNAR-CCU, TRNAY-GUA

Regulon: LOC103874666 targets
